Starch and sucrose metabolism in Cryptococcus gattii serotype B (strain WM276 / ATCC MYA-4071)
Subsystem of Path2Models BMID000000142614, a genome-scale metabolic model of Cryptococcus gattii serotype B (strain WM276 / ATCC MYA-4071). It holds 24 reactions and 27 genes.
The model assigns no subsystems; reactions are grouped by the KEGG pathway of their KEGG reaction, so a group may be only a fragment of its pathway. Arrows are two-way because the pipeline did not curate directions.

- beta-D-fructofuranose 6-phosphate(2-) ⇌ alpha-D-glucose 6-phosphate(2-) in the intracellular. alpha-D-Glucose 6-phosphate ketol-isomerase (EC 5.3.1.9), encoded by CGB_A2080W. KEGG R02740.
- alpha-D-glucose 6-phosphate(2-) ⇌ alpha-D-glucose 1-phosphate(2-) in the intracellular. alpha-D-Glucose 1-phosphate 1,6-phosphomutase (EC 5.4.2.10, 5.4.2.2, 5.4.2.5, 5.4.2.6, 5.4.2.8), encoded by CGB_N0350C. KEGG R00959.
- H(+) + diphosphate(3-) + UDP-D-glucose(2-) ⇌ H(+) + UTP (3-) + alpha-D-glucose 1-phosphate(2-) in the intracellular. UTP:alpha-D-glucose-1-phosphate uridylyltransferase (EC 2.7.7.9), encoded by CGB_C5570C. KEGG R00289.
- linear maltodextrin + alpha-D-glucose 1-phosphate(2-) ⇌ starch + phosphate in the intracellular. 1,4-alpha-D-Glucan:orthophosphate alpha-D-glucosyltransferase (EC 2.4.1.1), encoded by CGB_F1670W. KEGG R02111, R06185.
- linear maltodextrin + alpha-D-glucose ⇌ starch + H2O in the intracellular. Dextrin 6-alpha-D-glucanohydrolase (EC 3.2.1.33), encoded by CGB_J0390W. KEGG R02109, R06158.
- linear maltodextrin ⇌ starch in the intracellular. 1,4-alpha-D-Glucan:1,4-alpha-D-glucan 6-alpha-D-(1,4-alpha-D-glucano)-transferase (EC 2.4.1.18), encoded by CGB_A3550C. KEGG R02110, R06186.
- starch ⇌ starch + H2O in the intracellular. 1,4-alpha-D-Glucan glucanohydrolase (EC 3.2.1.1), encoded by CGB_E4540C or CGB_G0540W or CGB_K1010W. KEGG R02108, R06209.
- H(+) + alpha-D-glucose 6-phosphate(2-) + ADP ⇌ ATP + alpha-D-glucose in the intracellular. ATP:alpha-D-glucose 6-phosphotransferase (EC 2.7.1.1, 2.7.1.2), encoded by CGB_B4490C or CGB_L1450C. KEGG R01786.
- sucrose + H2O ⇌ beta-D-fructofuranose + alpha-D-glucose in the intracellular. sucrose alpha-glucohydrolase (EC 3.2.1.20, 3.2.1.21, 3.2.1.22, 3.2.1.26, 3.2.1.48), encoded by CGB_E0010C or CGB_F5660C or CGB_L1360C or CGB_K4430C. KEGG R00802, R06088.
- H2O + D-glucoside ⇌ a primary alcohol + alpha-D-glucose in the intracellular. D-Glucoside glucohydrolase (EC 3.2.1.21), encoded by CGB_C3600W or CGB_H0410W or CGB_K4500C or CGB_L0110W. KEGG R03527.
- maltose + H2O ⇌ 2 alpha-D-glucose in the intracellular. maltose glucohydrolase (EC 3.2.1.20), encoded by CGB_E0010C or CGB_F5660C or CGB_L1360C or CGB_J0390W. KEGG R00028, R06084.
- H2O + alpha-D-glucose 6-phosphate(2-) ⇌ phosphate + alpha-D-glucose in the intracellular. alpha-D-Glucose 6-phosphate phosphohydrolase (EC 3.1.3.9), encoded by CGB_B4490C or CGB_L1450C. KEGG R01788.
- H(+) + ADP + beta-D-fructofuranose 6-phosphate(2-) ⇌ beta-D-fructofuranose + ATP in the intracellular. ATP:D-fructose 6-phosphotransferase (EC 2.7.1.1, 2.7.1.4), encoded by CGB_B4490C or CGB_L1450C. KEGG R00760, R00867.
- H2O + Sucrose 6-phosphate ⇌ beta-D-fructofuranose + alpha-D-glucose 6-phosphate(2-) in the intracellular. Sucrose 6-phosphate fructohydrolase (EC 3.2.1.26, 3.2.1.-), encoded by CGB_K4430C. KEGG R03921.
- H(+) + UDP + alpha,alpha-trehalose 6-phosphate(2-) ⇌ alpha-D-glucose 6-phosphate(2-) + UDP-D-glucose(2-) in the intracellular. UDPglucose:D-glucose-6-phosphate 1-alpha-D-glucosyltransferase (EC 2.4.1.15), encoded by CGB_B4530C or CGB_I4320W. KEGG R02737, R06226.
- H2O + UDP-D-glucose(2-) + 2 NAD(+) ⇌ 3 H(+) + 2 NADH(2-) + UDP-alpha-D-glucuronate(3-) in the intracellular. UDP-glucose:NAD+ 6-oxidoreductase (EC 1.1.1.22), encoded by CGB_D0330C. KEGG R00286.
- H(+) + UDP-alpha-D-glucuronate(3-) ⇌ CO(2) + UDP-alpha-D-xylose in the intracellular. UDP-D-glucuronate carboxy-lyase (UDP-D-xylose-forming) (EC 4.1.1.35), encoded by CGB_G3260C. KEGG R01384.
- UDP + linear maltodextrin ⇌ UDP-D-glucose(2-) + linear maltodextrin in the intracellular. UDP-glucose:glycogen 4-alpha-D-glucosyltransferase (EC 2.4.1.11), encoded by CGB_D9190C. KEGG R00292, R06051.
- maltose ⇌ D-glucopyranose + linear maltodextrin in the intracellular. 1,4-alpha-D-Glucan:1,4-alpha-D-glucan 4-alpha-D-glycosyltransferase (EC 2.4.1.25), encoded by CGB_J0390W or CGB_E0010C or CGB_F5660C or CGB_L1360C. KEGG R05196, R06069.
- alpha,alpha-trehalose + H2O ⇌ 2 D-glucopyranose in the intracellular. alpha,alpha-trehalose glucohydrolase (EC 3.2.1.28), encoded by CGB_B4350W or CGB_G6010C. KEGG R00010, R06103.
- H2O + alpha,alpha-trehalose 6-phosphate(2-) ⇌ alpha,alpha-trehalose + phosphate in the intracellular. Trehalose-6-phosphate phosphohydrolase (EC 3.1.3.12), encoded by CGB_B4530C. KEGG R02778, R06228.
- H2O + Cellulose ⇌ beta-D-glucose + Cellulose in the intracellular. 1,4-beta-D-Glucan glucohydrolase (EC 3.2.1.21), encoded by CGB_C3600W or CGB_H0410W or CGB_K4500C or CGB_L0110W. KEGG R02887, R06077.
- H2O + cellobiose ⇌ 2 beta-D-glucose in the intracellular. cellobiose glucohydrolase (EC 3.2.1.21), encoded by CGB_C3600W or CGB_H0410W or CGB_K4500C or CGB_L0110W. KEGG R00026.
- H2O + Cellulose ⇌ cellobiose + Cellulose in the intracellular. 1,4-(1,3;1,4)-beta-D-Glucan 4-glucanohydrolase (EC 3.2.1.4, 3.2.1.91), encoded by CGB_L0490C. KEGG R02886.

Genes: CGB_A2080W, CGB_N0350C, CGB_B4490C, CGB_L1450C, CGB_C5570C, CGB_D0330C, CGB_C3600W, CGB_H0410W, CGB_K4500C, CGB_L0110W, CGB_K4430C, CGB_E0010C, CGB_F5660C, CGB_L1360C, CGB_L0490C, CGB_G3260C, CGB_B4530C, CGB_I4320W, CGB_D9190C, CGB_J0390W, CGB_A3550C, CGB_B4350W, CGB_G6010C, CGB_E4540C, CGB_G0540W, CGB_K1010W, CGB_F1670W